MapMan bin: Amino acid metabolism > degradation > arginine > urease accessory protein activities > urease accessory protein (ureF)
Species: Digitaria exilis
Database: MapMan bin assignment (PLAZA 5.0)
Identifier: 4.2.1.3.2
Parent bin: Amino acid metabolism > degradation > arginine > urease accessory protein activities

Genes assigned to this bin (2):
- Dexi1A01G0005310
- Dexi1B01G0005030
